A KEGG organism pathway
Organism: Bacillus infantis (Prokaryotes > Bacteria > Bacilli > Bacillus)
Genes are placed on KEGG's reference pathway by orthology. The organism may not use every step.

[Reactions]
Homogentisate => 4-Maleylacetoacetate. Homogentisate + Oxygen <=> 4-Maleylacetoacetate (R02519, EC 1.13.11.5). Catalysed by homogentisate 1,2-dioxygenase: N288_11555.
Acrylamide => Acrylic acid. Acrylic acid + Ammonia <=> Acrylamide + H2O (R05551, EC 3.5.1.4). Catalysed by amidase: N288_03170, N288_03180.
3-Vinylcatechol => 2-Hydroxy-6-oxoocta-2,4,7-trienoate. 3-Vinylcatechol + Oxygen <=> 2-Hydroxy-6-oxoocta-2,4,7-trienoate (R05404, EC 1.13.11.2). Catalysed by catechol 2,3-dioxygenase: N288_13010.
2-Phenylacetamide => Phenylacetic acid. 2-Phenylacetamide + H2O <=> Phenylacetic acid + Ammonia (R02540, EC 3.5.1.4). Catalysed by amidase: N288_03170, N288_03180.

Name of this pathway: Styrene degradation - Bacillus infantis
KEGG pathway bif00643
Class: Metabolism > Xenobiotics biodegradation and metabolism
